Organism: Danio rerio

Receptors in cell-cell communication lists:
- adgre5b.3: listed by ConnectomeDB2025; inferred from the human pair; PMID 15576472

Ligand: itgb1a